Path2Models BMID000000140800: Fatty acid elongation
Organism: Pseudovibrio sp. (strain FO-BEG1)
14 reactions and 19 genes.
The model assigns no subsystems; reactions are grouped by the KEGG pathway of their KEGG reaction, so a group may be only a fragment of its pathway. Arrows are two-way because the pipeline did not curate directions.

- CoA + 3-oxohexanoyl-CoA <-> acetyl-CoA(4-) + butanoyl-CoA in the intracellular. butanoyl-CoA:acetyl-CoA C-butanoyltransferase (EC 2.3.1.155, 2.3.1.16, 2.3.1.9), encoded by PSE_0174 or PSE_1228 or PSE_1730 or PSE_p0060.
- H(+) + NADH(2-) + 3-oxohexanoyl-CoA <-> (S)-3-hydroxyhexanoyl-CoA + NAD(+) in the intracellular. (S)-hydroxyhexanoyl-CoA:NAD+ oxidoreductase (EC 1.1.1.211, 1.1.1.35), encoded by PSE_1729 or PSE_5058 or PSE_p0059.
- H2O + trans-hex-2-enoyl-CoA <-> (S)-3-hydroxyhexanoyl-CoA in the intracellular. (S)-Hydroxyhexanoyl-CoA hydro-lyase (EC 4.2.1.-, 4.2.1.17, 4.2.1.74), encoded by PSE_0406 or PSE_1729 or PSE_2084 or PSE_3595 or PSE_4973 or PSE_p0059 or PSE_p0319.
- H(+) + NADH(2-) + 3-oxooctanoyl-CoA <-> (S)-3-hydroxyoctanoyl-CoA + NAD(+) in the intracellular. (S)-hydroxyoctanoyl-CoA:NAD+ oxidoreductase (EC 1.1.1.211, 1.1.1.35), encoded by PSE_1729 or PSE_5058 or PSE_p0059.
- H2O + trans-oct-2-enoyl-CoA <-> (S)-3-hydroxyoctanoyl-CoA in the intracellular. (S)-Hydroxyoctanoyl-CoA hydro-lyase (EC 4.2.1.17, 4.2.1.74), encoded by PSE_0406 or PSE_1729 or PSE_2084 or PSE_3595 or PSE_4973 or PSE_p0059 or PSE_p0319.
- H(+) + NADH(2-) + 3-oxodecanoyl-CoA <-> (S)-3-hydroxydecanoyl-CoA + NAD(+) in the intracellular. (S)-hydroxydecanoyl-CoA:NAD+ oxidoreductase (EC 1.1.1.211, 1.1.1.35), encoded by PSE_1729 or PSE_5058 or PSE_p0059.
- H2O + trans-dec-2-enoyl-CoA <-> (S)-3-hydroxydecanoyl-CoA in the intracellular. (S)-Hydroxydecanoyl-CoA hydro-lyase (EC 4.2.1.17, 4.2.1.74), encoded by PSE_0406 or PSE_1729 or PSE_2084 or PSE_3595 or PSE_4973 or PSE_p0059 or PSE_p0319.
- H(+) + NADH(2-) + 3-oxolauroyl-CoA <-> (S)-3-hydroxylauroyl-CoA + NAD(+) in the intracellular. (S)-3-hydroxydodecanoyl-CoA:NAD+ oxidoreductase (EC 1.1.1.211, 1.1.1.35), encoded by PSE_1729 or PSE_5058 or PSE_p0059.
- H2O + trans-dodec-2-enoyl-CoA(4-) <-> (S)-3-hydroxylauroyl-CoA in the intracellular. (S)-3-Hydroxydodecanoyl-CoA hydro-lyase (EC 4.2.1.17, 4.2.1.74), encoded by PSE_0406 or PSE_1729 or PSE_2084 or PSE_3595 or PSE_4973 or PSE_p0059 or PSE_p0319.
- H(+) + NADH(2-) + 3-oxotetradecanoyl-CoA <-> (S)-3-hydroxytetradecanoyl-CoA + NAD(+) in the intracellular. (S)-3-Hydroxytetradecanoyl-CoA:NAD+ oxidoreductase (EC 1.1.1.211, 1.1.1.35), encoded by PSE_1729 or PSE_5058 or PSE_p0059.
- H2O + trans-tetradec-2-enoyl-CoA <-> (S)-3-hydroxytetradecanoyl-CoA in the intracellular. (S)-3-Hydroxytetradecanoyl-CoA hydro-lyase (EC 4.2.1.17, 4.2.1.74), encoded by PSE_0406 or PSE_1729 or PSE_2084 or PSE_3595 or PSE_4973 or PSE_p0059 or PSE_p0319.
- H(+) + NADH(2-) + 3-oxopalmitoyl-CoA(4-) <-> NAD(+) + (S)-3-hydroxypalmitoyl-CoA in the intracellular. (S)-3-Hydroxyhexadecanoyl-CoA:NAD+ oxidoreductase (EC 1.1.1.211, 1.1.1.35), encoded by PSE_1729 or PSE_5058 or PSE_p0059.
- H2O + (E)-hexadec-2-enoyl-CoA <-> (S)-3-hydroxypalmitoyl-CoA in the intracellular. (S)-3-Hydroxyhexadecanoyl-CoA hydro-lyase (EC 4.2.1.17, 4.2.1.74), encoded by PSE_0406 or PSE_1729 or PSE_2084 or PSE_3595 or PSE_4973 or PSE_p0059 or PSE_p0319.
- H2O + palmitoyl-CoA <-> H(+) + palmitate + CoA in the intracellular. Palmitoyl-CoA hydrolase (EC 3.1.2.2, 3.1.2.22), encoded by PSE_1481 or PSE_0259 or PSE_0040 or PSE_1312 or PSE_2799 or PSE_4142 or PSE_4809.

Genes: PSE_0174, PSE_1228, PSE_1730, PSE_p0060, PSE_1729, PSE_5058, PSE_p0059, PSE_0406, PSE_2084, PSE_3595, PSE_4973, PSE_p0319, PSE_1481, PSE_0259, PSE_0040, PSE_1312, PSE_2799, PSE_4142, PSE_4809